Selenocysteinyl-tRNA(Sec) biosynthesis in Plasmodium coatneyi

Class: Aminoacyl-tRNA biosynthesis. Proteins placed by automatic annotation (unreviewed entries).

Sub-pathway: selenocysteinyl-tRNA(Sec) from L-seryl-tRNA(Sec) (archaeal/eukaryal route)
Step 2 of 2: O-phospho-L-seryl-tRNA(Sec):L-selenocysteinyl-tRNA synthase (EC 2.9.1.2). Genes: PCOAH_00006800 (A0A1B1DV53)
  O-phospho-L-seryl-tRNA(Sec) + selenophosphate + H2O = L-selenocysteinyl-tRNA(Sec) + 2 phosphate [RHEA:25041]
